Starch and sucrose metabolism in Lactobacillus fermentum 28 3 CHN
Subsystem of AGORA2 Lactobacillus fermentum 28 3 CHN, a genome-scale metabolic model of Lactobacillus fermentum 28 3 CHN, version 2.01. It holds 17 reactions and 10 genes.
Reactions are grouped by the subsystem they have in other AGORA2 strains.

1. 1,4-beta-D-Glucan glucohydrolase (BGLA), EC 3.2.1.21
   cellobiose + H2O => 2 D-glucose  (cytoplasm)
   Genes: HMPREF0513_RS01035

2. beta-glucosidase (methyl-alpha-D-glucoside) (MADGBG), EC 3.2.1.21
   H2O + alpha-Methyl-D-glucoside <=> D-glucose + methanol  (cytoplasm)
   Genes: HMPREF0513_RS01035

3. beta-glucosidase (MBDGBG), EC 3.2.1.21
   H2O + beta-Methylglucoside <=> D-glucose + methanol  (cytoplasm)
   Genes: HMPREF0513_RS01035

4. Maltose phosphorylase (MLTP4), EC 2.4.1.8
   Maltose + phosphate <=> beta D-Glucose 1-phosphate + D-glucose  (cytoplasm)
   Genes: (HMPREF0513_RS02895 or WP_003685653.1) and HMPREF0513_RS02895

5. alpha,alpha-Trehalose:orthophosphate beta-D-glucosyltransferase (TREGLUDR2), EC 2.4.1.64
   phosphate + Trehalose <=> beta D-Glucose 1-phosphate + D-glucose  (cytoplasm)
   Genes: HMPREF0513_RS02895 and (HMPREF0513_RS02895 or WP_003685653.1)

6. Sucrose:sucrose 1F-beta-D-fructosyltransferase (S1FBFRCTSLT)
   2 Sucrose <=> 1F-beta-D-Fructosylsucrose + D-glucose  (cytoplasm)
   Genes: WP_004563347.1 or WP_035423759.1 or HMPREF0513_RS06430 or HMPREF0513_RS04505

7. Maltodextrin glucosidase (dextrin) (DEXTRINASE), EC 3.2.1.20
   Dextrin + 5 H2O => 6 D-glucose  (cytoplasm)
   Genes: HMPREF0513_RS01505 or WP_003685185.1

8. beta-fructofuranosidase (FFSD), EC 3.2.1.26
   H2O + Sucrose 6-phosphate => D-Fructose + D-Glucose 6-phosphate  (cytoplasm)

9. Isomaltose 6-alpha-D-glucanohydrolase (ISOMALT), EC 3.2.1.10
   H2O + Isomaltose, Brachiose => 2 D-glucose  (cytoplasm)
   Genes: HMPREF0513_RS01505 or WP_003685185.1

10. maltose-6-phosphate hydrolase (MALT6PH), EC 3.2.1.122
   H2O + Maltose 6-phosphate => D-Glucose 6-phosphate + D-glucose  (cytoplasm)

11. Maltodextrin glucosidase (maltoheptaose) (MLTG5), EC 3.2.1.1
   H2O + maltoheptaose => D-glucose + Maltohexaose  (cytoplasm)
   Genes: WP_003685185.1 or HMPREF0513_RS01505

12. Maltodextrin glucosidase (maltohexaose) (MLTG4), EC 3.2.1.1
   H2O + Maltohexaose => D-glucose + maltopentaose  (cytoplasm)
   Genes: HMPREF0513_RS01505 or WP_003685185.1

13. Maltodextrin glucosidase (maltopentaose) (MLTG3), EC 3.2.1.1
   H2O + maltopentaose => D-glucose + Maltotetraose  (cytoplasm)
   Genes: HMPREF0513_RS01505 or WP_003685185.1

14. Maltodextrin glucosidase (maltotetraose) (MLTG2), EC 3.2.1.1
   H2O + Maltotetraose => D-glucose + maltotriose  (cytoplasm)
   Genes: HMPREF0513_RS01505 or WP_003685185.1

15. Maltodextrin Glucosidase (Maltotriose) (MLTG1), EC 3.2.1.20
   H2O + maltotriose => D-glucose + Maltose  (cytoplasm)
   Genes: WP_003685185.1 or HMPREF0513_RS01505

16. Alpha-Glucosidase (MALT), EC 3.2.1.20
   H2O + Maltose => 2 D-glucose  (cytoplasm)
   Genes: HMPREF0513_RS01505 or WP_003685185.1

17. maltose O-acetyltransferase (MALTATr), EC 2.3.1.79
   Acetyl-CoA + Maltose <=> Acetyl-maltose + CoA  (cytoplasm)
   Genes: HMPREF0513_RS08635

Genes: HMPREF0513_RS01035, HMPREF0513_RS01505, WP_003685185.1, HMPREF0513_RS08635, HMPREF0513_RS02895, WP_003685653.1, WP_004563347.1, WP_035423759.1, HMPREF0513_RS06430, HMPREF0513_RS04505